Organism: Oryza sativa Indica Group
Source: PlantRegMap
Method: promoter scan with the factor's binding motif, no further support

Genes with the motif in their promoter (1024):
BGIOSGA024753, BGIOSGA031652, BGIOSGA030968, BGIOSGA035358, BGIOSGA027953, BGIOSGA019458, BGIOSGA034129, BGIOSGA019012, BGIOSGA037739, BGIOSGA016413, BGIOSGA029203, BGIOSGA004160, BGIOSGA020935, BGIOSGA027382, BGIOSGA001639, BGIOSGA032438, BGIOSGA012971, BGIOSGA036577, BGIOSGA007737, BGIOSGA036862, BGIOSGA029836, BGIOSGA007540, BGIOSGA029883, BGIOSGA008861, BGIOSGA015734,
BGIOSGA027578, BGIOSGA030932, BGIOSGA037409, BGIOSGA003907, BGIOSGA002529, BGIOSGA002725, BGIOSGA031293, BGIOSGA031306, BGIOSGA035643, BGIOSGA007538, BGIOSGA010116, BGIOSGA003561, BGIOSGA030045, BGIOSGA004529, BGIOSGA032285, BGIOSGA026331, BGIOSGA036784, BGIOSGA003471, BGIOSGA026522, BGIOSGA036315, BGIOSGA037070, BGIOSGA031034, BGIOSGA015373, BGIOSGA027829, BGIOSGA025073,
BGIOSGA039124, BGIOSGA022992, BGIOSGA010681, BGIOSGA024904, BGIOSGA040573, BGIOSGA024308, BGIOSGA009489, BGIOSGA006325, BGIOSGA036776, BGIOSGA004922, BGIOSGA026976, BGIOSGA018184, BGIOSGA022799, BGIOSGA019962, BGIOSGA022315, BGIOSGA036181, BGIOSGA030010, BGIOSGA036128, BGIOSGA026789, BGIOSGA000173, BGIOSGA036280, BGIOSGA009306, BGIOSGA033235, BGIOSGA034118, BGIOSGA027340,
BGIOSGA026006, BGIOSGA013409, BGIOSGA032413, BGIOSGA038653, BGIOSGA036343, BGIOSGA035231, BGIOSGA037703, BGIOSGA010541, BGIOSGA035040, BGIOSGA010122, BGIOSGA035851, BGIOSGA032736, BGIOSGA040678, BGIOSGA027751, BGIOSGA024920, BGIOSGA012652, BGIOSGA012144, BGIOSGA039892, BGIOSGA002625, BGIOSGA007187, BGIOSGA027579, BGIOSGA028081, BGIOSGA036539, BGIOSGA027714, BGIOSGA011582,
BGIOSGA000437, BGIOSGA027239, BGIOSGA024214, BGIOSGA022201, BGIOSGA019675, BGIOSGA037522, BGIOSGA019712, BGIOSGA002989, BGIOSGA021034, BGIOSGA019573, BGIOSGA040171, BGIOSGA015816, BGIOSGA020320, BGIOSGA032601, BGIOSGA017851, BGIOSGA031328, BGIOSGA014970, BGIOSGA029960, BGIOSGA011881, BGIOSGA019286, BGIOSGA021017, BGIOSGA009868, BGIOSGA008525, BGIOSGA007664, BGIOSGA013485,
BGIOSGA022827, BGIOSGA037131, BGIOSGA013109, BGIOSGA023757, BGIOSGA001792, BGIOSGA036048, BGIOSGA021340, BGIOSGA036286, BGIOSGA029475, BGIOSGA034083, BGIOSGA019025, BGIOSGA038809, BGIOSGA018145, BGIOSGA034791, BGIOSGA028783, BGIOSGA026582, BGIOSGA018693, BGIOSGA035536, BGIOSGA013798, BGIOSGA025282, BGIOSGA004180, BGIOSGA033788, BGIOSGA011373, BGIOSGA014140, BGIOSGA025795,
BGIOSGA029916, BGIOSGA015697, BGIOSGA011697, BGIOSGA021570, BGIOSGA034286, BGIOSGA027670, BGIOSGA008152, BGIOSGA008921, BGIOSGA027821, BGIOSGA021319, BGIOSGA022564, BGIOSGA024316, BGIOSGA003906, BGIOSGA034365, BGIOSGA009582, BGIOSGA012967, BGIOSGA022401, BGIOSGA028566, BGIOSGA027644, BGIOSGA027568, BGIOSGA032078, BGIOSGA040182, BGIOSGA024914, BGIOSGA021695, BGIOSGA013900,
BGIOSGA013923, BGIOSGA033812, BGIOSGA033785, BGIOSGA010829, BGIOSGA026448, BGIOSGA021442, BGIOSGA028882, BGIOSGA017461, BGIOSGA034795, BGIOSGA011970, BGIOSGA013479, BGIOSGA039050, BGIOSGA005505, BGIOSGA028167, BGIOSGA021046, BGIOSGA018171, BGIOSGA009750, BGIOSGA015766, BGIOSGA002073, BGIOSGA036388, BGIOSGA003533, BGIOSGA025756, BGIOSGA003789, BGIOSGA031380, BGIOSGA018199,
BGIOSGA037277, BGIOSGA034989, BGIOSGA030362, BGIOSGA018761, BGIOSGA023322, BGIOSGA020523, BGIOSGA019703, BGIOSGA022385, BGIOSGA026983, BGIOSGA018284, BGIOSGA030217, BGIOSGA014094, BGIOSGA040677, BGIOSGA021135, BGIOSGA034252, BGIOSGA030807, BGIOSGA040252, BGIOSGA040495, BGIOSGA035292, BGIOSGA031849, BGIOSGA017118, BGIOSGA009431, BGIOSGA004183, BGIOSGA021066, BGIOSGA010725,
BGIOSGA002998, BGIOSGA040557, BGIOSGA018273, BGIOSGA035683, BGIOSGA017253, BGIOSGA007558, BGIOSGA034657, BGIOSGA025891, BGIOSGA007684, BGIOSGA033057, BGIOSGA031346, BGIOSGA019536, BGIOSGA022465, BGIOSGA008682, BGIOSGA017325, BGIOSGA040676, BGIOSGA011927, BGIOSGA001951, BGIOSGA010556, BGIOSGA016308, BGIOSGA029939, BGIOSGA003602, BGIOSGA035184, BGIOSGA014468, BGIOSGA020721,
BGIOSGA001498, BGIOSGA017221, BGIOSGA016181, BGIOSGA023965, BGIOSGA035491, BGIOSGA008383, BGIOSGA028390, BGIOSGA020116, BGIOSGA012579, BGIOSGA037747, BGIOSGA029513, BGIOSGA013597, BGIOSGA001882, BGIOSGA007336, BGIOSGA011813, BGIOSGA033330, BGIOSGA023446, BGIOSGA029508, BGIOSGA012297, BGIOSGA015679, BGIOSGA007266, BGIOSGA018512, BGIOSGA036456, BGIOSGA034516, BGIOSGA015720,
BGIOSGA023445, BGIOSGA035839, BGIOSGA033114, BGIOSGA024096, BGIOSGA020756, BGIOSGA029240, BGIOSGA005071, BGIOSGA020188, BGIOSGA037835, BGIOSGA005451, BGIOSGA003332, BGIOSGA030922, BGIOSGA020365, BGIOSGA014315, BGIOSGA039463, BGIOSGA019507, BGIOSGA003536, BGIOSGA021202, BGIOSGA016016, BGIOSGA002234, BGIOSGA012293, BGIOSGA019474, BGIOSGA015367, BGIOSGA019531, BGIOSGA032877,
BGIOSGA018753, BGIOSGA032114, BGIOSGA018176, BGIOSGA035090, BGIOSGA027159, BGIOSGA040602, BGIOSGA037654, BGIOSGA000820, BGIOSGA002229, BGIOSGA025397, BGIOSGA014070, BGIOSGA014376, BGIOSGA026649, BGIOSGA007230, BGIOSGA034740, BGIOSGA023041, BGIOSGA020633, BGIOSGA013835, BGIOSGA015774, BGIOSGA013863, BGIOSGA001529, BGIOSGA006947, BGIOSGA027765, BGIOSGA037207, BGIOSGA000700,
BGIOSGA004048, BGIOSGA020153, BGIOSGA000068, BGIOSGA018346, BGIOSGA002868, BGIOSGA034913, BGIOSGA005362, BGIOSGA031520, BGIOSGA012331, BGIOSGA031480, BGIOSGA021042, BGIOSGA016834, BGIOSGA007283, BGIOSGA016372, BGIOSGA001931, BGIOSGA032374, BGIOSGA012289, BGIOSGA031639, BGIOSGA033255, BGIOSGA024246, BGIOSGA028112, BGIOSGA019013, BGIOSGA019304, BGIOSGA014178, BGIOSGA010622,
BGIOSGA026108, BGIOSGA012290, BGIOSGA024464, BGIOSGA006820, BGIOSGA010355, BGIOSGA037035, BGIOSGA005010, BGIOSGA027766, BGIOSGA025252, BGIOSGA024212, BGIOSGA015924, BGIOSGA037995, BGIOSGA000339, BGIOSGA023593, BGIOSGA015668, BGIOSGA005286, BGIOSGA022641, BGIOSGA009476, BGIOSGA031363, BGIOSGA018190, BGIOSGA005955, BGIOSGA012483, BGIOSGA019079, BGIOSGA006386, BGIOSGA008139,
BGIOSGA036482, BGIOSGA015078, BGIOSGA000630, BGIOSGA035423, BGIOSGA004849, BGIOSGA012287, BGIOSGA001947, BGIOSGA018604, BGIOSGA004369, BGIOSGA016766, BGIOSGA003863, BGIOSGA016950, BGIOSGA033479, BGIOSGA015727, BGIOSGA017593, BGIOSGA018725, BGIOSGA021989, BGIOSGA027758, BGIOSGA032009, BGIOSGA028002, BGIOSGA010437, BGIOSGA021949, BGIOSGA011181, BGIOSGA006342, BGIOSGA036662,
BGIOSGA023578, BGIOSGA033232, BGIOSGA004047, BGIOSGA020040, BGIOSGA026238, BGIOSGA028182, BGIOSGA022957, BGIOSGA037656, BGIOSGA033229, BGIOSGA019356, BGIOSGA030574, BGIOSGA010196, BGIOSGA031706, BGIOSGA009197, BGIOSGA017427, BGIOSGA014988, BGIOSGA011947, BGIOSGA027826, BGIOSGA018332, BGIOSGA028800, BGIOSGA009586, BGIOSGA010244, BGIOSGA004985, BGIOSGA034902, BGIOSGA033210,
BGIOSGA021834, BGIOSGA013384, BGIOSGA001226, BGIOSGA037106, BGIOSGA018956, BGIOSGA024408, BGIOSGA003223, BGIOSGA002566, BGIOSGA035680, BGIOSGA023740, BGIOSGA039897, BGIOSGA026225, BGIOSGA031159, BGIOSGA016780, BGIOSGA005528, BGIOSGA001193, BGIOSGA003212, BGIOSGA030150, BGIOSGA013605, BGIOSGA014461, BGIOSGA018667, BGIOSGA036031, BGIOSGA037198, BGIOSGA008902, BGIOSGA013789,
BGIOSGA020261, BGIOSGA018525, BGIOSGA033474, BGIOSGA021669, BGIOSGA035455, BGIOSGA021503, BGIOSGA005284, BGIOSGA027236, BGIOSGA014297, BGIOSGA013646, BGIOSGA001164, BGIOSGA002577, BGIOSGA028814, BGIOSGA005579, BGIOSGA002513, BGIOSGA008027, BGIOSGA034728, BGIOSGA026323, BGIOSGA036341, BGIOSGA014312, BGIOSGA021091, BGIOSGA020534, BGIOSGA031221, BGIOSGA008552, BGIOSGA035960,
BGIOSGA006613, BGIOSGA017589, BGIOSGA034656, BGIOSGA028798, BGIOSGA013828, BGIOSGA006406, BGIOSGA039270, BGIOSGA036095, BGIOSGA029846, BGIOSGA036162, BGIOSGA009146, BGIOSGA029687, BGIOSGA024376, BGIOSGA034550, BGIOSGA030310, BGIOSGA006576, BGIOSGA014677, BGIOSGA009946, BGIOSGA014810, BGIOSGA011701, BGIOSGA018307, BGIOSGA005269, BGIOSGA030294, BGIOSGA020339, BGIOSGA007787,
BGIOSGA032512, BGIOSGA012030, BGIOSGA012926, BGIOSGA007986, BGIOSGA035575, BGIOSGA025113, BGIOSGA028976, BGIOSGA030633, BGIOSGA035174, BGIOSGA006354, BGIOSGA023460, BGIOSGA006531, BGIOSGA036806, BGIOSGA008344, BGIOSGA015333, BGIOSGA007468, BGIOSGA005078, BGIOSGA012296, BGIOSGA011493, BGIOSGA034462, BGIOSGA031185, BGIOSGA025474, BGIOSGA015596, BGIOSGA013381, BGIOSGA036898,
BGIOSGA008675, BGIOSGA020684, BGIOSGA017750, BGIOSGA002847, BGIOSGA036096, BGIOSGA020829, BGIOSGA028146, BGIOSGA010099, BGIOSGA001583, BGIOSGA007264, BGIOSGA031137, BGIOSGA028335, BGIOSGA040180, BGIOSGA016220, BGIOSGA037957, BGIOSGA010417, BGIOSGA003850, BGIOSGA034409, BGIOSGA032011, BGIOSGA022037, BGIOSGA004788, BGIOSGA009409, BGIOSGA001224, BGIOSGA036018, BGIOSGA014889,
BGIOSGA025839, BGIOSGA022320, BGIOSGA013755, BGIOSGA035022, BGIOSGA001328, BGIOSGA015851, BGIOSGA021493, BGIOSGA001539, BGIOSGA004758, BGIOSGA036692, BGIOSGA010113, BGIOSGA004301, BGIOSGA009553, BGIOSGA031418, BGIOSGA025892, BGIOSGA032988, BGIOSGA022551, BGIOSGA007237, BGIOSGA011445, BGIOSGA036380, BGIOSGA026581, BGIOSGA003571, BGIOSGA031949, BGIOSGA000400, BGIOSGA039556,
BGIOSGA036051, BGIOSGA020518, BGIOSGA017623, BGIOSGA008585, BGIOSGA014995, BGIOSGA012194, BGIOSGA033019, BGIOSGA012077, BGIOSGA016863, BGIOSGA022206, BGIOSGA004037, BGIOSGA012884, BGIOSGA003018, BGIOSGA023413, BGIOSGA016557, BGIOSGA026469, BGIOSGA014122, BGIOSGA026894, BGIOSGA036786, BGIOSGA026282, BGIOSGA026186, BGIOSGA012611, BGIOSGA003353, BGIOSGA038597, BGIOSGA028715,
BGIOSGA008998, BGIOSGA037712, BGIOSGA015071, BGIOSGA006019, BGIOSGA013039, BGIOSGA019514, BGIOSGA012152, BGIOSGA001628, BGIOSGA038277, BGIOSGA002864, BGIOSGA032548, BGIOSGA021026, BGIOSGA028356, BGIOSGA028430, BGIOSGA022007, BGIOSGA036117, BGIOSGA011503, BGIOSGA018477, BGIOSGA029319, BGIOSGA014679, BGIOSGA027919, BGIOSGA034181, BGIOSGA019517, BGIOSGA013007, BGIOSGA008537,
BGIOSGA002060, BGIOSGA011403, BGIOSGA022832, BGIOSGA011422, BGIOSGA023141, BGIOSGA009484, BGIOSGA016251, BGIOSGA006521, BGIOSGA001732, BGIOSGA008505, BGIOSGA015305, BGIOSGA007889, BGIOSGA005654, BGIOSGA021667, BGIOSGA021303, BGIOSGA017979, BGIOSGA020471, BGIOSGA019381, BGIOSGA006861, BGIOSGA032344, BGIOSGA038113, BGIOSGA033654, BGIOSGA016706, BGIOSGA036589, BGIOSGA036301,
BGIOSGA036715, BGIOSGA025241, BGIOSGA019475, BGIOSGA027124, BGIOSGA028185, BGIOSGA012972, BGIOSGA023388, BGIOSGA036691, BGIOSGA020108, BGIOSGA037881, BGIOSGA030340, BGIOSGA002238, BGIOSGA006170, BGIOSGA021679, BGIOSGA021567, BGIOSGA015901, BGIOSGA037910, BGIOSGA018377, BGIOSGA033200, BGIOSGA021756, BGIOSGA025813, BGIOSGA034958, BGIOSGA002522, BGIOSGA037971, BGIOSGA026766,
BGIOSGA012068, BGIOSGA004857, BGIOSGA028573, BGIOSGA025019, BGIOSGA035637, BGIOSGA000889, BGIOSGA032075, BGIOSGA008227, BGIOSGA013926, BGIOSGA025816, BGIOSGA013219, BGIOSGA022421, BGIOSGA009705, BGIOSGA036941, BGIOSGA005916, BGIOSGA005133, BGIOSGA002580, BGIOSGA017021, BGIOSGA018704, BGIOSGA007342, BGIOSGA014662, BGIOSGA027831, BGIOSGA035048, BGIOSGA039485, BGIOSGA013679,
BGIOSGA020703, BGIOSGA023887, BGIOSGA035546, BGIOSGA021311, BGIOSGA019415, BGIOSGA011045, BGIOSGA024751, BGIOSGA034887, BGIOSGA011397, BGIOSGA036795, BGIOSGA007823, BGIOSGA017522, BGIOSGA000267, BGIOSGA021413, BGIOSGA024292, BGIOSGA015056, BGIOSGA037617, BGIOSGA011048, BGIOSGA009911, BGIOSGA027913, BGIOSGA003222, BGIOSGA029463, BGIOSGA015677, BGIOSGA015193, BGIOSGA025559,
BGIOSGA012776, BGIOSGA002562, BGIOSGA000137, BGIOSGA029210, BGIOSGA016835, BGIOSGA020532, BGIOSGA018696, BGIOSGA016525, BGIOSGA008398, BGIOSGA000252, BGIOSGA036120, BGIOSGA023382, BGIOSGA001123, BGIOSGA020158, BGIOSGA021454, BGIOSGA024438, BGIOSGA011972, BGIOSGA016444, BGIOSGA032984, BGIOSGA032347, BGIOSGA018198, BGIOSGA019212, BGIOSGA036997, BGIOSGA028098, BGIOSGA018459,
BGIOSGA036407, BGIOSGA002468, BGIOSGA008722, BGIOSGA019481, BGIOSGA030275, BGIOSGA017357, BGIOSGA006137, BGIOSGA009271, BGIOSGA030059, BGIOSGA010705, BGIOSGA022760, BGIOSGA039438, BGIOSGA028615, BGIOSGA026857, BGIOSGA027014, BGIOSGA028582, BGIOSGA012659, BGIOSGA024382, BGIOSGA024776, BGIOSGA021589, BGIOSGA031107, BGIOSGA014314, BGIOSGA027428, BGIOSGA036976, BGIOSGA016059,
BGIOSGA020203, BGIOSGA017015, BGIOSGA035331, BGIOSGA006864, BGIOSGA036583, BGIOSGA013394, BGIOSGA012085, BGIOSGA018472, BGIOSGA018976, BGIOSGA031237, BGIOSGA030474, BGIOSGA032092, BGIOSGA006630, BGIOSGA033899, BGIOSGA023620, BGIOSGA024579, BGIOSGA009976, BGIOSGA021328, BGIOSGA024601, BGIOSGA022858, BGIOSGA034568, BGIOSGA033058, BGIOSGA038937, BGIOSGA024962, BGIOSGA032334,
BGIOSGA039808, BGIOSGA008819, BGIOSGA005427, BGIOSGA036039, BGIOSGA009640, BGIOSGA014075, BGIOSGA011945, BGIOSGA006117, BGIOSGA020170, BGIOSGA028686, BGIOSGA002556, BGIOSGA031268, BGIOSGA004304, BGIOSGA036201, BGIOSGA014139, BGIOSGA036544, BGIOSGA004367, BGIOSGA022321, BGIOSGA018298, BGIOSGA013438, BGIOSGA008297, BGIOSGA030391, BGIOSGA018783, BGIOSGA028770, BGIOSGA021243,
BGIOSGA015811, BGIOSGA015738, BGIOSGA000320, BGIOSGA015832, BGIOSGA034983, BGIOSGA017712, BGIOSGA008038, BGIOSGA031359, BGIOSGA034105, BGIOSGA032527, BGIOSGA015252, BGIOSGA007588, BGIOSGA032558, BGIOSGA035368, BGIOSGA003316, BGIOSGA014329, BGIOSGA007630, BGIOSGA013640, BGIOSGA026280, BGIOSGA012527, BGIOSGA030048, BGIOSGA031903, BGIOSGA012086, BGIOSGA013285, BGIOSGA034503,
BGIOSGA029103, BGIOSGA019046, BGIOSGA001119, BGIOSGA021124, BGIOSGA007333, BGIOSGA031362, BGIOSGA031414, BGIOSGA007563, BGIOSGA017996, BGIOSGA029231, BGIOSGA026551, BGIOSGA021620, BGIOSGA014157, BGIOSGA035329, BGIOSGA015591, BGIOSGA029316, BGIOSGA001352, BGIOSGA034818, BGIOSGA020034, BGIOSGA023299, BGIOSGA036332, BGIOSGA004785, BGIOSGA031320, BGIOSGA036590, BGIOSGA010017,
BGIOSGA020525, BGIOSGA000479, BGIOSGA039959, BGIOSGA037699, BGIOSGA033697, BGIOSGA011334, BGIOSGA000024, BGIOSGA005555, BGIOSGA029717, BGIOSGA015483, BGIOSGA011426, BGIOSGA037951, BGIOSGA033456, BGIOSGA037245, BGIOSGA035091, BGIOSGA007557, BGIOSGA030768, BGIOSGA039614, BGIOSGA023469, BGIOSGA001389, BGIOSGA011368, BGIOSGA001240, BGIOSGA030296, BGIOSGA031225, BGIOSGA002553,
BGIOSGA025245, BGIOSGA013387, BGIOSGA034816, BGIOSGA009070, BGIOSGA012789, BGIOSGA013928, BGIOSGA025620, BGIOSGA036056, BGIOSGA028838, BGIOSGA001804, BGIOSGA018366, BGIOSGA033485, BGIOSGA001700, BGIOSGA036342, BGIOSGA035843, BGIOSGA015897, BGIOSGA009017, BGIOSGA010323, BGIOSGA025149, BGIOSGA033412, BGIOSGA010488, BGIOSGA008973, BGIOSGA017809, BGIOSGA027474, BGIOSGA022338,
BGIOSGA019561, BGIOSGA036585, BGIOSGA027834, BGIOSGA019766, BGIOSGA021499, BGIOSGA030457, BGIOSGA020972, BGIOSGA006594, BGIOSGA010012, BGIOSGA023649, BGIOSGA015337, BGIOSGA001729, BGIOSGA017870, BGIOSGA032761, BGIOSGA018816, BGIOSGA029749, BGIOSGA027425, BGIOSGA003761, BGIOSGA002115, BGIOSGA002432, BGIOSGA025190, BGIOSGA014199, BGIOSGA034732, BGIOSGA017046, BGIOSGA034275,
BGIOSGA003959, BGIOSGA036306, BGIOSGA013898, BGIOSGA016478, BGIOSGA035129, BGIOSGA009322, BGIOSGA010008, BGIOSGA002427, BGIOSGA005185, BGIOSGA014322, BGIOSGA009716, BGIOSGA019393, BGIOSGA002807, BGIOSGA033442, BGIOSGA010089, BGIOSGA018037, BGIOSGA027737, BGIOSGA002167, BGIOSGA025057, BGIOSGA006958, BGIOSGA034413, BGIOSGA007951, BGIOSGA018173, BGIOSGA028088, BGIOSGA007319,
BGIOSGA035030, BGIOSGA036944, BGIOSGA009396, BGIOSGA034102, BGIOSGA014100, BGIOSGA019644, BGIOSGA036964, BGIOSGA037080, BGIOSGA039901, BGIOSGA018840, BGIOSGA015368, BGIOSGA031979, BGIOSGA009693, BGIOSGA023253, BGIOSGA006152, BGIOSGA025701, BGIOSGA016241, BGIOSGA019034, BGIOSGA006327, BGIOSGA034507, BGIOSGA011442, BGIOSGA029747, BGIOSGA018572, BGIOSGA021296, BGIOSGA022064,
BGIOSGA030277, BGIOSGA030531, BGIOSGA000542, BGIOSGA034544, BGIOSGA003066, BGIOSGA021604, BGIOSGA018247, BGIOSGA030685, BGIOSGA001472, BGIOSGA033081, BGIOSGA015903, BGIOSGA020984, BGIOSGA004981, BGIOSGA012099, BGIOSGA014558, BGIOSGA002316, BGIOSGA009938, BGIOSGA023016, BGIOSGA024330, BGIOSGA026734, BGIOSGA031774, BGIOSGA009123, BGIOSGA011204, BGIOSGA024562

Regulon: BGIOSGA009798 targets
